MapMan bin: Protein homeostasis > ubiquitin-proteasome system > ubiquitin-fold protein conjugation > Cullin-based ubiquitylation complexes > CUL4-DDB1 E3 ubiquitin ligase complexes > substrate adaptor activities > COP1-SPA substrate adaptor subcomplex > component COP1
Species: Panicum hallii
Database: MapMan bin assignment (PLAZA 5.0)
Identifier: 19.2.2.8.3.4.4.1
Parent bin: Protein homeostasis > ubiquitin-proteasome system > ubiquitin-fold protein conjugation > Cullin-based ubiquitylation complexes > CUL4-DDB1 E3 ubiquitin ligase complexes > substrate adaptor activities > COP1-SPA substrate adaptor subcomplex

Genes assigned to this bin (1):
- Pahal.1G414200
